# Selenocompound metabolism - Candidatus Southlakia epibionticum
KEGG pathway sepb00450
Organism: Candidatus Southlakia epibionticum (Prokaryotes > Bacteria > Bacteria incertae sedis > Southlakia)
Derived from the reference map by orthology, which does not show that the pathway is active here.
Only part of this genome's gene assignments is listed here.
Class: Metabolism > Metabolism of other amino acids

## Reactions
Selenite => Hydrogen selenide. Hydrogen selenide + 3 NADP+ + 3 H2O <=> Selenite + 3 NADPH + 5 H+ (R03596, EC 1.8.1.9). Catalysed by thioredoxin reductase (NADPH): SEML1_0559.
Methylselenic acid => Methaneselenol. 2 NADPH + 2 H+ + Methylselenic acid <=> 2 NADP+ + 2 H2O + Methaneselenol (R09372, EC 1.8.1.9). Catalysed by thioredoxin reductase (NADPH): SEML1_0559.
